Molybdopterin biosynthesis in Koleobacter methoxysyntrophicus

Class: Cofactor biosynthesis. Proteins placed by automatic annotation (unreviewed entries).

Member: molybdopterin molybdotransferase (EC 2.10.1.1). Genes: cinA_1 (H0A61_01239, A0A8A0RMR8), moeA_2 (H0A61_01708, A0A8A0RPL5), moeA_1 (H0A61_01707, A0A8A0RQ79)
  adenylyl-molybdopterin + molybdate = Mo-molybdopterin + AMP + H(+) [RHEA:35047]
Member: GTP 3',8-cyclase (EC 4.1.99.22). Genes: moaA_2 (H0A61_01709, A0A8A0RP49)
  GTP + AH2 + S-adenosyl-L-methionine = (8S)-3',8-cyclo-7,8-dihydroguanosine 5'-triphosphate + 5'-deoxyadenosine + L-methionine + A + H(+) [RHEA:49576]
Member: cyclic pyranopterin monophosphate synthase (EC 4.6.1.17). Genes: moaC (H0A61_01710, A0A8A0RPB9)
  (8S)-3',8-cyclo-7,8-dihydroguanosine 5'-triphosphate = cyclic pyranopterin phosphate + diphosphate [RHEA:49580]
Other members. Genes: mog (H0A61_01712, A0A8A0RLS6)
